Pyridoxine 5'-phosphate biosynthesis in Sulfurimonas autotrophica DSM 16294

Class: Cofactor biosynthesis. Proteins placed by automatic annotation (unreviewed entries).

Sub-pathway: pyridoxine 5'-phosphate from D-erythrose 4-phosphate
Step 4 of 5: 4-hydroxythreonine-4-phosphate dehydrogenase (EC 1.1.1.262). Genes: pdxA (Saut_0967, E0URZ3)
  4-(phosphooxy)-L-threonine + NAD(+) = 3-amino-2-oxopropyl phosphate + CO2 + NADH [RHEA:32275]
Step 5 of 5: pyridoxine 5'-phosphate synthase (EC 2.6.99.2). Genes: pdxJ (Saut_0968, E0URZ4)
  3-amino-2-oxopropyl phosphate + 1-deoxy-D-xylulose 5-phosphate = pyridoxine 5'-phosphate + phosphate + 2 H2O + H(+) [RHEA:15265]
